L-valine degradation in Mycolicibacterium celeriflavum

Class: Amino-acid degradation. Proteins placed by automatic annotation (unreviewed entries).

Member: 3-hydroxyisobutyrate dehydrogenase (EC 1.1.1.31). Genes: mmsB (MCEL_22620, A0A1X0BYE5)
  3-hydroxy-2-methylpropanoate + NAD(+) = 2-methyl-3-oxopropanoate + NADH + H(+) [RHEA:17681]
